Exchange with the medium in the metabolic network seed_Seed190485_4 of Xanthomonas campestris pv. campestris (strain ATCC 33913 / DSM 3586 / NCPPB 528 / LMG 568 / P 25)

- (EX_cpd00067_e): H(+) [extracellular region] <=> H(+) [model boundary]
- (EX_cpd00540_e): glycine betaine [extracellular region] <=> glycine betaine [model boundary]
- (EX_cpd00100_e): glycerol [extracellular region] <=> glycerol [model boundary]
- (EX_cpd00033_e): glycine [extracellular region] <=> glycine [model boundary]
- (EX_cpd00205_e): K(+) [extracellular region] <=> K(+) [model boundary]
- (EX_cpd00637_e): D-methionine [extracellular region] <=> D-methionine [model boundary]
- (EX_cpd00060_e): L-methionine [extracellular region] <=> L-methionine [model boundary]
- (EX_cpd00254_e): Mg(2+) [extracellular region] <=> Mg(2+) [model boundary]
- (EX_cpd00030_e): Mn(2+) [extracellular region] <=> Mn(2+) [model boundary]
- (EX_cpd11574_e): molybdate [extracellular region] <=> molybdate [model boundary]
- glutaconyl-CoA decarboxylase (EX_cpd00971_e): Na(+) [extracellular region] <=> Na(+) [model boundary]. EC 7.2.4.5
- (EX_cpd00075_e): nitrite [extracellular region] <=> nitrite [model boundary]
- (EX_cpd00013_e): NH4(+) [extracellular region] <=> NH4(+) [model boundary]
- (EX_cpd00355_e): beta-nicotinamide D-ribonucleotide [extracellular region] <=> beta-nicotinamide D-ribonucleotide [model boundary]
- (EX_cpd00209_e): nitrate [extracellular region] <=> nitrate [model boundary]
- (EX_cpd00007_e): O2 [extracellular region] <=> O2 [model boundary]
- (EX_cpd00012_e): diphosphate [extracellular region] <=> diphosphate [model boundary]
- (EX_cpd00118_e): putrescine [extracellular region] <=> putrescine [model boundary]
- (EX_cpd00054_e): L-serine [extracellular region] <=> L-serine [model boundary]
- (EX_cpd00048_e): sulfate [extracellular region] <=> sulfate [model boundary]
- (EX_cpd00264_e): spermidine [extracellular region] <=> spermidine [model boundary]
- (EX_cpd00036_e): succinate [extracellular region] <=> succinate [model boundary]
- (EX_cpd00210_e): taurine [extracellular region] <=> taurine [model boundary]
- (EX_cpd00184_e): thymidine [extracellular region] <=> thymidine [model boundary]
- (EX_cpd00268_e): thiosulfate [extracellular region] <=> thiosulfate [model boundary]
- (EX_cpd00154_e): D-xylose [extracellular region] <=> D-xylose [model boundary]
- (EX_cpd00034_e): Zn(2+) [extracellular region] <=> Zn(2+) [model boundary]
- (EX_cpd00224_e): L-arabinose [extracellular region] <=> L-arabinose [model boundary]
- (BIOMASS_EXT/EX_cpd11416_c): biomass [cytoplasm] <=> biomass [model boundary]
- (EX_cpd11576_e): L methionine R oxide [extracellular region] <=> L methionine R oxide [model boundary]
- (EX_cpd00280_e): beta-D-galacturonate [extracellular region] <=> beta-D-galacturonate [model boundary]
- (EX_cpd00023_e): L-glutamate [extracellular region] <=> L-glutamate [model boundary]
- (EX_cpd00138_e): D-mannose [extracellular region] <=> D-mannose [model boundary]
- (EX_cpd01914_e): L-methionine S-oxide [extracellular region] <=> L-methionine S-oxide [model boundary]
- (EX_cpd00009_e): phosphate [extracellular region] <=> phosphate [model boundary]
- (EX_cpd00129_e): L-proline [extracellular region] <=> L-proline [model boundary]
- (EX_cpd00073_e): urea [extracellular region] <=> urea [model boundary]
- (EX_cpd00793_e): thiamine phosphate [extracellular region] <=> thiamine phosphate [model boundary]
- (EX_cpd00082_e): D-fructose [extracellular region] <=> D-fructose [model boundary]
- (EX_cpd00106_e): fumarate [extracellular region] <=> fumarate [model boundary]
- (EX_cpd00164_e): D-glucuronate [extracellular region] <=> D-glucuronate [model boundary]
- (EX_cpd00246_e): inosine [extracellular region] <=> inosine [model boundary]
- (EX_cpd00249_e): uridine [extracellular region] <=> uridine [model boundary]
- (EX_cpd00182_e): adenosine [extracellular region] <=> adenosine [model boundary]
- (EX_cpd00367_e): cytidine [extracellular region] <=> cytidine [model boundary]
- (EX_cpd00226_e): hypoxanthine [extracellular region] <=> hypoxanthine [model boundary]
- (EX_cpd00130_e): (S)-malate [extracellular region] <=> (S)-malate [model boundary]
- (EX_cpd00609_e): D-glucarate [extracellular region] <=> D-glucarate [model boundary]
- (EX_cpd00652_e): galactarate [extracellular region] <=> galactarate [model boundary]
- (EX_cpd00039_e): L-lysine [extracellular region] <=> L-lysine [model boundary]
- (EX_cpd00635_e): Cbl [extracellular region] <=> Cbl [model boundary]
- (EX_cpd00179_e): D-maltose [extracellular region] <=> D-maltose [model boundary]
- (EX_cpd00027_e): D-glucose [extracellular region] <=> D-glucose [model boundary]
- (EX_cpd00098_e): choline [extracellular region] <=> choline [model boundary]
- (EX_cpd00117_e): D-alanine [extracellular region] <=> D-alanine [model boundary]
- (EX_cpd00063_e): Ca(2+) [extracellular region] <=> Ca(2+) [model boundary]. EC 3.6.3.8
- (EX_cpd01012_e): Cd(2+) [extracellular region] <=> Cd(2+) [model boundary]
- (EX_cpd00099_e): chloride [extracellular region] <=> chloride [model boundary]
- (EX_cpd00011_e): CO2 [extracellular region] <=> CO2 [model boundary]
- (EX_cpd00149_e): Co(2+) [extracellular region] <=> Co(2+) [model boundary]
- (EX_cpd00058_e): Cu(2+) [extracellular region] <=> Cu(2+) [model boundary]
- (EX_cpd00438_e): 2'-deoxyadenosine [extracellular region] <=> 2'-deoxyadenosine [model boundary]
- (EX_cpd00654_e): 2'-deoxycytidine [extracellular region] <=> 2'-deoxycytidine [model boundary]
- (EX_cpd00277_e): 2'-deoxyguanosine [extracellular region] <=> 2'-deoxyguanosine [model boundary]
- (EX_cpd03279_e): 2'-deoxyinosine [extracellular region] <=> 2'-deoxyinosine [model boundary]
- (EX_cpd00550_e): D-serine [extracellular region] <=> D-serine [model boundary]
- (EX_cpd00412_e): 2'-deoxyuridine [extracellular region] <=> 2'-deoxyuridine [model boundary]
- (EX_cpd00162_e): ethanolamine [extracellular region] <=> ethanolamine [model boundary]
- (EX_cpd00001_e): H2O [extracellular region] <=> H2O [model boundary]
- (EX_cpd03847_e): tetradecanoate [extracellular region] <=> tetradecanoate [model boundary]
- (EX_cpd00214_e): hexadecanoate [extracellular region] <=> hexadecanoate [model boundary]
- (EX_cpd01080_e): octadecanoate [extracellular region] <=> octadecanoate [model boundary]
- (EX_cpd10515_e): Fe(2+) [extracellular region] <=> Fe(2+) [model boundary]
- (EX_cpd10516_e): Fe(3+) [extracellular region] <=> Fe(3+) [model boundary]
